Organism: Punica granatum
Source: MapMan bin assignment (PLAZA 5.0)

Genes assigned to this bin (3):
- PGR044G1074
- PGR031G1607
- PGR142G0340

MapMan bin: Solute transport > carrier-mediated transport > fatty acid transporter (FAX)
Identifier: 24.2.21
Parent bin: Solute transport > carrier-mediated transport
